S-adenosyl-L-methionine biosynthesis in Flavobacterium nackdongense

Class: Amino-acid biosynthesis. Proteins placed by automatic annotation (unreviewed entries).

Sub-pathway: S-adenosyl-L-methionine from L-methionine
Step 1 of 1: methionine adenosyltransferase (EC 2.5.1.6). Genes: metK (E1750_12985, A0A4P6YBT5)
  L-methionine + ATP + H2O = S-adenosyl-L-methionine + phosphate + diphosphate [RHEA:21080]
